AGORA2 Exiguobacterium undae ERR2221363: genome-scale metabolic model of Exiguobacterium undae ERR2221363 (version 2.01)
AGORA2 reconstructs the metabolism of human-associated microbes: drafts from KBase/ModelSEED refined with the DEMETER pipeline (Heinken et al. 2023, PMID 36658342).

The model has 1231 reactions, 1096 metabolites and 758 genes. Metabolites by compartment: cytosol 973, extracellular space 123.

Subsystems (reactions, genes):
- Glycerophospholipid metabolism: 184, 29
- Transport, extracellular: 141, 135
- Exchange/demand reaction: 135, 111
- Fatty acid synthesis: 118, 19
- Nucleotide interconversion: 57, 28
- Cell wall biosynthesis: 55, 25
- Glycolysis/gluconeogenesis: 34, 33
- Valine, leucine, and isoleucine metabolism: 24, 21
- Pyrimidine synthesis: 23, 17
- Folate metabolism: 21, 16
- Citric acid cycle: 20, 15
- Pentose phosphate pathway: 20, 16
- Arginine and proline metabolism: 19, 16
- Methionine and cysteine metabolism: 18, 18
- Peptide metabolism: 18, 6
- Ubiquinone and other terpenoid-quinone biosynthesis: 18, 6
- Starch and sucrose metabolism: 17, 13
- NAD metabolism: 15, 12
- Pyruvate metabolism: 14, 22
- Terpenoid backbone biosynthesis: 14, 9
- Tryptophan metabolism: 12, 13
- Aminosugar metabolism: 12, 17
- Purine synthesis: 11, 12
- Vitamin B2 metabolism: 11, 9
- Glycine, serine, alanine, and threonine metabolism: 11, 12
- Histidine metabolism: 11, 14
- Reactions with no subsystem: 11, 20
- CoA synthesis: 10, 9
- Phenylalanine metabolism: 10, 10
- Heme synthesis: 10, 10
- Alanine and aspartate metabolism: 9, 8
- Pyrimidine catabolism: 9, 3
- Thiamine metabolism: 9, 11
- Purine catabolism: 8, 8
- Fatty acid oxidation: 8, 6
- Fructose and mannose metabolism: 8, 6
- Urea cycle: 7, 6
- Glutamate metabolism: 7, 7
- Vitamin B12 metabolism: 6, 0
- Lysine metabolism: 6, 5
- Butanoate metabolism: 6, 7
- Galactose metabolism: 6, 10
- Propanoate metabolism: 5, 6
- Cholesterol metabolism: 5, 5
- Beta-alanine metabolism: 4, 4
- Nucleotide salvage pathway: 4, 5
- Tetrahydrobiopterin metabolism: 4, 4
- Plant polysaccharide degradation: 4, 4
- Unassigned: 4, 2
- Methane metabolism: 3, 3
- Vitamin B6 metabolism: 3, 4
- Glyoxylate and dicarboxylate metabolism: 3, 4
- Inositol phosphate metabolism: 3, 1
- ROS detoxification: 3, 6
- Benzoate degradation: 2, 2
- Glutathione metabolism: 2, 6
- tRNA Charging: 2, 2
- Lipopolysaccharide biosynthesis: 2, 2
- Nitrogen metabolism: 2, 1
- Carbon fixation pathways in prokaryotes: 1, 2
- Aminobenzoate degradation: 1, 2
- Pentose and glucuronate interconversions: 1, 2
- Biotin metabolism: 1, 3
- Miscellaneous: 1, 1
- Biosynthesis of siderophore group nonribosomal peptides: 1, 2
- Oxidative phosphorylation: 1, 2
- Lipoate metabolism: 1, 1
- Selenoamino acid metabolism: 1, 1
- Nucleotide sugar metabolism: 1, 1
- Others: 1, 2
- Sulfur metabolism: 1, 4
- Tyrosine metabolism: 1, 2